Organism: Rattus norvegicus (translated from human by orthology)
Evidence: text mining, prediction, high-throughput screens or automatic expansion of pathway diagrams; not curated as such by hand

Text-mined or predicted regulation:
1. E2f4 regulates transcription of [this gene product] [PAZAR, DoRothEA confidence D; PMID 21247883]
2. Transcription factors without a cited paper, each regulates transcription of [this gene product]: A0A8I5ZMQ8, Egr1 [ENCODE-proximal, PAZAR, DoRothEA confidence D]; A6HTZ6, Ebf1, Sp2, Tcf12 [ENCODE-proximal]; A6JL80, A6KIC0, Tgif2, Zfx [ReMap, DoRothEA confidence D]; Esr1, Ets1, Fos, Foxp1, Mitf, Prdm14, Tfap2c, Zfp263 [PAZAR, DoRothEA confidence D]

Target: Ythdf2
Identifier: A0A8I6ABJ9